UMP biosynthesis via de novo pathway in Sphingobium lactosutens DS20

Class: Pyrimidine metabolism. Proteins placed by automatic annotation (unreviewed entries).

Sub-pathway: (S)-dihydroorotate from bicarbonate
Step 1 of 3: carbamoyl-phosphate synthase (glutamine-hydrolyzing) (EC 6.3.5.5); glutaminase (EC 3.5.1.2). Genes: carA (RLDS_24195, T0IPC3)
  hydrogencarbonate + L-glutamine + 2 ATP + H2O = carbamoyl phosphate + L-glutamate + 2 ADP + phosphate + 2 H(+) [RHEA:18633]
  L-glutamine + H2O = L-glutamate + NH4(+) [RHEA:15889]
Step 1 of 3: carbamoyl-phosphate synthase (glutamine-hydrolyzing) (EC 6.3.5.5); carbamoyl-phosphate synthase (ammonia) (EC 6.3.4.16). Genes: carB (RLDS_24175, T0IIE1)
  hydrogencarbonate + L-glutamine + 2 ATP + H2O = carbamoyl phosphate + L-glutamate + 2 ADP + phosphate + 2 H(+) [RHEA:18633]
  hydrogencarbonate + NH4(+) + 2 ATP = carbamoyl phosphate + 2 ADP + phosphate + 2 H(+) [RHEA:18029]
Step 2 of 3: aspartate carbamoyltransferase (EC 2.1.3.2). Genes: pyrB (RLDS_17725, T0IMX0)
  carbamoyl phosphate + L-aspartate = N-carbamoyl-L-aspartate + phosphate + H(+) [RHEA:20013]

Sub-pathway: orotate from (S)-dihydroorotate (quinone route)
Step 1 of 1: dihydroorotate dehydrogenase (quinone) (EC 1.3.5.2). Genes: pyrD (RLDS_15540, T0IPF4)
  (S)-dihydroorotate + a quinone = orotate + a quinol [RHEA:30187]

Sub-pathway: UMP from orotate
Step 1 of 2: orotate phosphoribosyltransferase (EC 2.4.2.10). Genes: pyrE (RLDS_24605, T0HDK2), pyrE (RLDS_14700, T0IWU7)
  orotidine 5'-phosphate + diphosphate = orotate + 5-phospho-alpha-D-ribose 1-diphosphate [RHEA:10380]
Step 2 of 2: orotidine-5'-phosphate decarboxylase (EC 4.1.1.23). Genes: RLDS_23855 (T0HEK1), RLDS_09460 (T0J1W9)
  orotidine 5'-phosphate + H(+) = UMP + CO2 [RHEA:11596]
